# Steroid degradation - Sphingomonas lutea
KEGG pathway slut00984
Organism: Sphingomonas lutea (Prokaryotes > Bacteria > Alphaproteobacteria > Sphingomonas)
The steps and any description are KEGG's general ones. This genome's genes are matched to them by orthology.
Only part of this genome's gene assignments is listed here.
Class: Metabolism > Xenobiotics biodegradation and metabolism

Reactions:
* 3-[(3aS,4S,5R,7aS)-5-Hydroxy-7a-methyl-1-oxooctahydro-1H-inden-4-yl]-3-oxopropanoyl-CoA => Acetyl-CoA + (3aS,4S,5R,7aS)-5-Hydroxy-7a-methyl-1-oxooctahydro-1H-indene-4-carboxyl-CoA. 3-[(3aS,4S,5R,7aS)-5-Hydroxy-7a-methyl-1-oxooctahydro-1H-inden-4-yl]-3-oxopropanoyl-CoA + CoA <=> (3aS,4S,5R,7aS)-5-Hydroxy-7a-methyl-1-oxooctahydro-1H-indene-4-carboxyl-CoA + Acetyl-CoA (R13479, EC 2.3.1.16). Catalysed by acetyl-CoA acyltransferase: H9L13_09995.
* 9-Carboxy-6-methyl-3,7-dioxononanoyl-CoA => Acetyl-CoA + 7-Carboxy-4-methyl-5-oxoheptanoyl-CoA. 9-Carboxy-6-methyl-3,7-dioxononanoyl-CoA + CoA <=> 7-Carboxy-4-methyl-5-oxoheptanoyl-CoA + Acetyl-CoA (R13483, EC 2.3.1.16). Catalysed by acetyl-CoA acyltransferase: H9L13_09995.
* 3,24-Dioxocholest-4-en-26-oyl-CoA => Propanoyl-CoA + 3-Oxochol-4-en-24-oyl-CoA. 3,24-Dioxocholest-4-en-26-oyl-CoA + CoA <=> 3-Oxochol-4-en-24-oyl-CoA + Propanoyl-CoA (R13467, EC 2.3.1.16). Catalysed by acetyl-CoA acyltransferase: H9L13_09995.
* 3,22-Dioxochol-4-en-24-oyl-CoA => Acetyl-CoA + 3-Oxopregnene-20-carboxyl-CoA. 3,22-Dioxochol-4-en-24-oyl-CoA + CoA <=> 3-Oxopregnene-20-carboxyl-CoA + Acetyl-CoA (R13471, EC 2.3.1.16). Catalysed by acetyl-CoA acyltransferase: H9L13_09995.
